Organism: Populus trichocarpa
Source: PlantGSEA

Genes (1):
Potri.001G331800

Gene list: KEGG_V-TYPE_H+-TRANSPORTING_ATPASE_SUBUNIT_D
V-type H+-transporting ATPase subunit D
